A KEGG organism pathway
Organism: Burkholderia arboris (Prokaryotes > Bacteria > Betaproteobacteria > Burkholderia)
Projected from a reference pathway through KEGG orthologs, so not all of it need apply to this organism.

Genes
- NLX30_02790: RNA pyrophosphohydrolase [K08311; EC 3.6.1.-]
- NLX30_05660: Rne/Rng family ribonuclease [K08300; EC 3.1.26.12]
- eno (NLX30_12335): phosphopyruvate hydratase [K01689; EC 4.2.1.11]
- pnp (NLX30_13220): polyribonucleotide nucleotidyltransferase [K00962; EC 2.7.7.8]
- NLX30_13545: DEAD/DEAH box helicase [K11927; EC 5.6.2.7]
- NLX30_15540: DEAD/DEAH box helicase [K11927; EC 5.6.2.7]
- NLX30_23050: DEAD/DEAH box helicase [K11927; EC 5.6.2.7]
- rnr (NLX30_08300): ribonuclease R [K12573; EC 3.1.13.1]
- recQ (NLX30_01550): DNA helicase RecQ [K03654; EC 5.6.2.4]
- rho (NLX30_10785): transcription termination factor Rho [K03628]
- dnaK (NLX30_03635): molecular chaperone DnaK [K04043]
- groL (NLX30_04240): chaperonin GroEL [K04077; EC 5.6.1.7]
- groL (NLX30_20155): chaperonin GroEL [K04077; EC 5.6.1.7]
- hfq (NLX30_08200): RNA chaperone Hfq [K03666]
- hfq (NLX30_10670): RNA chaperone Hfq [K03666]
- ppk1 (NLX30_06740): polyphosphate kinase 1 [K00937; EC 2.7.4.1]
- ppk2 (NLX30_32010): polyphosphate kinase 2 [K22468; EC 2.7.4.34]
- pcnB (NLX30_03675): polynucleotide adenylyltransferase PcnB [K00970; EC 2.7.7.19]

Name of this pathway: RNA degradation - Burkholderia arboris
KEGG pathway bari03018
Class: Genetic Information Processing > Folding, sorting and degradation
